Carbohydrate-active enzymes of one genome, by CAZy family (locus or protein name [GenBank protein]).
Glycoside Hydrolases (GH) in 36 proteins; GlycosylTransferases (GT) in 54 proteins; Carbohydrate Esterases (CE) in 5 proteins; Carbohydrate-Binding Modules (CBM) in 5 proteins

GH1 (1): LPB73_08135 [UFS77333.1]
GH3 (1): LPB73_12635 (NagZ) [UFS78164.1]
GH10 (1): LPB73_18480 [UFS73907.1]
GH13 (5): LPB73_17325 (TreY) [UFS73694.1]; LPB73_17300 [UFS73689.1]; LPB73_17305 (TreS) [UFS73690.1]; LPB73_03000 [UFS76386.1]; LPB73_01435 [UFS76107.1]
GH15 (1): LPB73_17290 [UFS73687.1]
GH17 (1): LPB73_12310 [UFS78730.1]
GH17+GT2 (1): LPB73_12320 [UFS78105.1]
GH19 (1): LPB73_14715 [UFS78549.1]
GH23 (6): LPB73_16775 (fragment) [UFS73594.1]; LPB73_17945 [UFS73809.1]; LPB73_08800 [UFS77458.1]; LPB73_07815 [UFS77272.1]; LPB73_02255 (fragment) [UFS76255.1]; LPB73_09160 [UFS77525.1]
GH77 (1): LPB73_17295 (MalQ) [UFS73688.1]
GH102 (1): LPB73_25685 [UFS75239.1]
GH103 (6): LPB73_16895 [UFS73616.1]; LPB73_20795 [UFS74335.1]; LPB73_11230 [UFS77909.1]; LPB73_00325 [UFS75902.1]; LPB73_21930 [UFS78833.1]; LPB73_12515 [UFS78140.1]
GH113 (1): LPB73_12770 [UFS78190.1]
GH130 (1): LPB73_01970 [UFS76204.1]
GH176 (1): LPB73_23940 [UFS74914.1]
GH186 (1): LPB73_02960 [UFS78616.1]
GHnc (2): LPB73_26930 [UFS75457.1]; LPB73_28700 [UFS75783.1]
GT2 (14): LPB73_15925 [UFS73434.1]; LPB73_16070 [UFS73463.1]; LPB73_16055 [UFS73460.1]; LPB73_18660 [UFS73940.1]; LPB73_20260 [UFS74233.1]; LPB73_23570 [UFS74847.1]; LPB73_15970 [UFS73443.1]; LPB73_16125 [UFS73473.1]; LPB73_11590 [UFS77975.1]; LPB73_03005 [UFS76387.1]; LPB73_02965 (MdoH) [UFS76379.1]; LPB73_06860 [UFS77094.1]; LPB73_10670 [UFS77802.1]; LPB73_07170 [UFS77151.1]
GT2+GT2 (1): LPB73_16035 [UFS73456.1]
GT2+GTnc (1): LPB73_15955 [UFS73440.1]
GT4 (17): LPB73_24270 [UFS74979.1]; LPB73_23950 [UFS74916.1]; LPB73_18690 [UFS73946.1]; LPB73_15615 [UFS73373.1]; LPB73_20640 [UFS74306.1]; LPB73_18495 [UFS73910.1]; LPB73_18700 [UFS73948.1]; LPB73_18460 [UFS73903.1]; LPB73_21650 [UFS74492.1]; LPB73_18490 [UFS73909.1]; LPB73_05400 [UFS78645.1]; LPB73_04605 [UFS76679.1]; LPB73_01925 (fragment) [UFS76195.1]; LPB73_13375 [UFS78301.1]; LPB73_04610 [UFS76680.1]; LPB73_01975 [UFS76205.1]; LPB73_04590 [UFS76676.1]
GT5 (1): LPB73_04780 (GlgA) [UFS76713.1]
GT9 (1): LPB73_15605 (WaaF) [UFS73371.1]
GT19 (1): LPB73_12975 (LpxB) [UFS78228.1]
GT20 (1): LPB73_27385 [UFS75538.1]
GT25 (1): LPB73_00680 [UFS75970.1]
GT26 (1): LPB73_18485 [UFS73908.1]
GT28 (1): LPB73_16620 (MurG) [UFS73564.1]
GT30 (1): LPB73_20170 [UFS74216.1]
GT32 (1): LPB73_24850 [UFS75086.1]
GT35 (1): LPB73_22785 [UFS74704.1]
GT41 (1): LPB73_27855 [UFS75627.1]
GT51 (5): LPB73_22300 (MtgA) [UFS74613.1]; LPB73_15020 [UFS73258.1]; LPB73_22355 [UFS74623.1]; LPB73_10900 [UFS77846.1]; LPB73_11575 (PbpC) [UFS77972.1]
GT119 (1): LPB73_16625 (FtsW) [UFS73565.1]
GT121 (1): LPB73_00685 [UFS75971.1]
GTnc (1): LPB73_21360 [UFS74438.1]
CE4 (4): LPB73_18775 [UFS73961.1]; LPB73_05065 (PuuE) [UFS76765.1]; LPB73_13780 [UFS78377.1]; LPB73_06200 [UFS76972.1]
CE11 (1): LPB73_16565 (LpxC) [UFS73553.1]
CBM48+GH13 (4): LPB73_17315 (GlgX) [UFS73692.1]; LPB73_17310 (GlgB) [UFS73691.1]; LPB73_17320 (TreZ) [UFS73693.1]; LPB73_01420 (GlgX) [UFS76104.1]
CBM50+CBM50 (1): LPB73_12575 [UFS78152.1]

Together, these records describe Tardiphaga sp. 37S4.